Methylglyoxal degradation in Salix dunnii

Class: Secondary metabolite metabolism. Proteins placed by automatic annotation (unreviewed entries).

Sub-pathway: (R)-lactate from methylglyoxal
Step 1 of 2: lactoylglutathione lyase (EC 4.4.1.5). Genes: SADUNF_Sadunf18G0033600 (A0A835J320), SADUNF_Sadunf18G0066900 (A0A835J871), SADUNF_Sadunf06G0129500 (A0A835K728), SADUNF_Sadunf11G0003600 (A0A835MNJ9)
  (R)-S-lactoylglutathione = methylglyoxal + glutathione [RHEA:19069]
